A KEGG organism pathway
Organism: Lentisphaera profundi (Prokaryotes > Bacteria > Lentisphaerota > Lentisphaera)
Genes are placed on KEGG's reference pathway by orthology. The organism may not use every step.
Only part of this genome's gene assignments is listed here.

Reactions:
* Apo-[acyl-carrier protein] => Acyl-carrier protein. CoA + Apo-[acyl-carrier protein] <=> Adenosine 3',5'-bisphosphate + Acyl-carrier protein (R01625, EC 2.7.8.7). Catalysed by holo-[acyl-carrier protein] synthase: acpS (PQO03_02480).

The pathway described above: Mycolic acid biosynthesis - Lentisphaera profundi
KEGG pathway lpro00074
Class: Metabolism > Lipid metabolism

Mycolic acids are alpha-alkyl, beta-hydroxy long-chain fatty acids, which are essential components of the cell walls of mycobacteria and related bacteria such as Nocardia and Rhodococcus. The structures of mycolic acids are composed of a meromycolic chain and an alpha-branch. Functional groups and carbon chain lengths vary depending on the genus, species and strain levels of bacteria. Corynebacteria also synthesize mycolic acids, called corynomycolic acids, which are shorter and less modified than mycobacterial mycolic acids. In mycobacteria, the biosynthetic pathway starts with de novo synthesis and elongation of fatty acids by FAS I and FAS II, respectively. FAS II products undergo further elongation, desaturation and modification to produce meromycolic acids, while carboxylation of very-long-chain acyl-CoA further elongated by FAS I yields carboxyacyl-CoA (alpha-branch). Mycolic beta-ketoester formed by condensation of the activated meromycolic chain and the carboxylated acyl chain, upon reduction, leads to the mature mycolate, TMM (trehalose monomycolate). Mycolyltransferase (Ag85) then catalyzes the transfer of a mycolate from TMM to the cell wall arabinogalactan and to other TMMs to form mAGP and TDM (trehalose dimycolate), respectively.
